Membrane Lipid Metabolism in Nocardioides halotolerans DSM 19273
Subsystem of EMBL GEMs Nocardioides halotolerans DSM 19273, a genome-scale metabolic model of Nocardioides halotolerans DSM 19273. It holds 50 reactions and 28 genes.
The model file names no subsystems; reactions are grouped by the subsystem or pathway that their identifiers have in BiGG, VMH, KEGG or MetaCyc, so a group may be only a fragment of its pathway.

- 3-Oxooctadecanoyl-CoA + CoA ⇌ Acetyl-CoA + Palmitoyl-CoA (n-C16:0CoA) in the cytosol. Acetyl-CoA acyltransferase (hexadecanoyl-CoA), (r), encoded by WP_028650752.1 or WP_028651292.1 or WP_028652536.1 or WP_028652687.1 or WP_036566159.1.
- 2 Acetyl-CoA ⇌ Acetoacetyl-CoA + CoA in the cytosol. Acetyl-CoA C-acetyltransferase (EC 2.3.1.9), encoded by WP_028650752.1 or WP_028651018.1 or WP_028651292.1 or WP_028652536.1 or WP_028652687.1 or WP_036566159.1 or WP_051247746.1.
- Acetoacetyl-CoA + H+ + NADH ⇌ (S)-3-Hydroxybutanoyl-CoA + NAD+ in the cytosol. 3-hydroxyacyl-CoA dehydrogenase (acetoacetyl-CoA) (EC 1.1.1.35), encoded by WP_028650906.1 or WP_028651004.1.
- (S)-3-Hydroxybutanoyl-CoA ⇌ Crotonoyl-CoA + H2O in the cytosol. 3-hydroxyacyl-CoA dehydratase (3-hydroxybutanoyl-CoA) (EC 4.2.1.55), encoded by WP_028653170.1 or WP_028653418.1 or WP_051247056.1 or WP_051247572.1.
- Butanoyl-CoA + FAD ⇌ Crotonoyl-CoA + FADH2 in the cytosol. Acyl-CoA dehydrogenase (butanoyl-CoA) (EC 1.3.99.3), encoded by WP_028650521.1 or WP_028650526.1 or WP_028651610.1 or WP_028652268.1 or WP_028653309.1 or WP_051247432.1.
- (S)-3-Hydroxybutanoyl-CoA + NAD+ → Acetoacetyl-CoA + H+ + NADH in the cytosol. 3-hydroxyacyl-CoA dehydrogenase (acetoacetyl-CoA) (EC 1.1.1.35), encoded by WP_028651385.1.
- Acetoacetyl-CoA + CoA → 2 Acetyl-CoA in the cytosol. 3-ketoacyl-CoA thiolase (EC 2.3.1.9), encoded by WP_028650752.1 or WP_028652687.1.
- Acetyl-CoA + Butanoyl-CoA ⇌ 3-Oxohexanoyl-CoA + CoA in the cytosol. Acetyl-CoA C-acyltransferase (butanoyl-CoA) (r) (EC 2.3.1.9), encoded by WP_028650752.1 or WP_028651292.1 or WP_028652536.1 or WP_028652687.1 or WP_036566159.1.
- 3-Oxohexanoyl-CoA + H+ + NADH ⇌ (S)-3-Hydroxyhexanoyl-CoA + NAD+ in the cytosol. 3-hydroxyacyl-CoA dehydrogenase (3-oxohexanoyl-CoA) (EC 1.1.1.35), encoded by WP_028650906.1 or WP_028651004.1.
- (S)-3-Hydroxyhexanoyl-CoA ⇌ H2O + Trans-Hex-2-enoyl-CoA in the cytosol. 3-hydroxyacyl-CoA dehydratase (3-hydroxyhexanoyl-CoA) (EC 4.2.1.74), encoded by WP_028653170.1 or WP_028653418.1 or WP_051247056.1 or WP_051247572.1 or WP_084152215.1.
- FAD + Hexanoyl-CoA (n-C6:0CoA) ⇌ FADH2 + Trans-Hex-2-enoyl-CoA in the cytosol. Acyl-CoA dehydrogenase (hexanoyl-CoA) (EC 1.3.99.3), encoded by WP_028650521.1 or WP_028650526.1 or WP_028651610.1 or WP_028652268.1 or WP_028653309.1 or WP_051247432.1.
- (S)-3-Hydroxyhexanoyl-CoA + NAD+ → 3-Oxohexanoyl-CoA + H+ + NADH in the cytosol. 3-hydroxyacyl-CoA dehydrogenase (3-oxohexanoyl-CoA) (EC 1.1.1.35), encoded by WP_028651385.1.
- Acetyl-CoA + Hexanoyl-CoA (n-C6:0CoA) ⇌ 3-Oxooctanoyl-CoA + CoA in the cytosol. Acetyl-CoA C-acyltransferase (hexanoyl-CoA) (r) (EC 2.3.1.9), encoded by WP_028650752.1 or WP_028651292.1 or WP_028652536.1 or WP_028652687.1 or WP_036566159.1.
- 3-Oxooctanoyl-CoA + H+ + NADH ⇌ (S)-3-Hydroxyoctanoyl-CoA + NAD+ in the cytosol. 3-hydroxyacyl-CoA dehydrogenase (3-oxooctanoyl-CoA) (EC 1.1.1.35), encoded by WP_028650906.1 or WP_028651004.1.
- (S)-3-Hydroxyoctanoyl-CoA ⇌ H2O + Trans-Oct-2-enoyl-CoA in the cytosol. 3-hydroxyacyl-CoA dehydratase (3-hydroxyoctanoyl-CoA) (EC 4.2.1.74), encoded by WP_028653170.1 or WP_028653418.1 or WP_051247056.1 or WP_051247572.1 or WP_084152215.1.
- FAD + Octanoyl-CoA (n-C8:0CoA) ⇌ FADH2 + Trans-Oct-2-enoyl-CoA in the cytosol. Acyl-CoA dehydrogenase (octanoyl-CoA) (EC 1.3.99.3), encoded by WP_028650526.1 or WP_028651610.1 or WP_028652268.1 or WP_028653309.1 or WP_051247432.1.
- (S)-3-Hydroxyoctanoyl-CoA + NAD+ → 3-Oxooctanoyl-CoA + H+ + NADH in the cytosol. 3-hydroxyacyl-CoA dehydrogenase (3-oxooctanoyl-CoA) (EC 1.1.1.35), encoded by WP_028651385.1.
- Acetyl-CoA + Octanoyl-CoA (n-C8:0CoA) ⇌ 3-Oxodecanoyl-CoA + CoA in the cytosol. Acetyl-CoA C-acyltransferase (octanoyl-CoA) (r) (EC 2.3.1.9), encoded by WP_028650752.1 or WP_028651292.1 or WP_028652536.1 or WP_028652687.1 or WP_036566159.1.
- 3-Oxodecanoyl-CoA + H+ + NADH ⇌ (S)-3-Hydroxydecanoyl-CoA + NAD+ in the cytosol. 3-hydroxyacyl-CoA dehydrogenase (3-oxodecanoyl-CoA) (EC 1.1.1.35), encoded by WP_028650906.1 or WP_028651004.1.
- (S)-3-Hydroxydecanoyl-CoA ⇌ Trans-Dec-2-enoyl-CoA + H2O in the cytosol. 3-hydroxyacyl-CoA dehydratase (3-hydroxydecanoyl-CoA) (EC 4.2.1.74), encoded by WP_028653170.1 or WP_028653418.1 or WP_051247056.1 or WP_051247572.1 or WP_084152215.1.
- Decanoyl-CoA (n-C10:0CoA) + FAD ⇌ Trans-Dec-2-enoyl-CoA + FADH2 in the cytosol. Acyl-CoA dehydrogenase (decanoyl-CoA) (EC 1.3.99.3), encoded by WP_028650526.1 or WP_028651610.1 or WP_028652268.1 or WP_028653309.1 or WP_051247432.1.
- (S)-3-Hydroxydecanoyl-CoA + NAD+ → 3-Oxodecanoyl-CoA + H+ + NADH in the cytosol. 3-hydroxyacyl-CoA dehydrogenase (3-oxodecanoyl-CoA) (EC 1.1.1.35), encoded by WP_028651385.1.
- Acetyl-CoA + Dodecanoyl-CoA (n-C12:0CoA) ⇌ 3-Oxotetradecanoyl-CoA + CoA in the cytosol. Acetyl-CoA C-acyltransferase (dodecanoyl-CoA) (r) (EC 2.3.1.9), encoded by WP_028650752.1 or WP_028651292.1 or WP_028652536.1 or WP_028652687.1 or WP_036566159.1.
- 3-Oxotetradecanoyl-CoA + H+ + NADH ⇌ (S)-3-Hydroxytetradecanoyl-CoA + NAD+ in the cytosol. 3-hydroxyacyl-CoA dehydrogenase (3-oxotetradecanoyl-CoA) (EC 1.1.1.35), encoded by WP_028650906.1 or WP_028651004.1.
- (S)-3-Hydroxytetradecanoyl-CoA ⇌ H2O + Trans-Tetradec-2-enoyl-CoA in the cytosol. 3-hydroxyacyl-CoA dehydratase (3-hydroxytetradecanoyl-CoA) (EC 4.2.1.74), encoded by WP_028653170.1 or WP_028653418.1 or WP_051247056.1 or WP_051247572.1 or WP_084152215.1.
- FAD + Tetradecanoyl-CoA (n-C14:0CoA) ⇌ FADH2 + Trans-Tetradec-2-enoyl-CoA in the cytosol. Acyl-CoA dehydrogenase (tetradecanoyl-CoA) (EC 1.3.99.3), encoded by WP_028650526.1 or WP_028651610.1 or WP_028652268.1 or WP_028653309.1 or WP_051247432.1.
- Tetradecenoyl-CoA (n-C14:1CoA) ⇌ Trans-Tetradec-2-enoyl-CoA in the cytosol. 3-cis-2-trans-enoyl-CoA isomerase (EC 5.3.3.8), encoded by WP_028653170.1 or WP_028653418.1 or WP_051247056.1 or WP_051247572.1.
- (S)-3-Hydroxytetradecanoyl-CoA + NAD+ → 3-Oxotetradecanoyl-CoA + H+ + NADH in the cytosol. 3-hydroxyacyl-CoA dehydrogenase (3-oxotetradecanoyl-CoA) (EC 1.1.1.35), encoded by WP_028651385.1.
- Acetyl-CoA + Tetradecanoyl-CoA (n-C14:0CoA) ⇌ 3-Oxohexadecanoyl-CoA + CoA in the cytosol. Acetyl-CoA C-acyltransferase (tetradecanoyl-CoA) (r) (EC 2.3.1.9), encoded by WP_028650752.1 or WP_028651292.1 or WP_028652536.1 or WP_028652687.1 or WP_036566159.1.
- 3-Oxohexadecanoyl-CoA + H+ + NADH ⇌ (S)-3-Hydroxyhexadecanoyl-CoA + NAD+ in the cytosol. 3-hydroxyacyl-CoA dehydrogenase (3-oxohexadecanoyl-CoA) (EC 1.1.1.35), encoded by WP_028650906.1 or WP_028651004.1.
- (S)-3-Hydroxyhexadecanoyl-CoA ⇌ H2O + Trans-Hexadec-2-enoyl-CoA in the cytosol. 3-hydroxyacyl-CoA dehydratase (3-hydroxyhexadecanoyl-CoA) (EC 4.2.1.74), encoded by WP_028653170.1 or WP_028653418.1 or WP_051247056.1 or WP_051247572.1 or WP_084152215.1.
- FAD + Palmitoyl-CoA (n-C16:0CoA) ⇌ FADH2 + Trans-Hexadec-2-enoyl-CoA in the cytosol. Acyl-CoA dehydrogenase (hexadecanoyl-CoA) (EC 1.3.99.3), encoded by WP_028650526.1 or WP_028651610.1 or WP_028652268.1 or WP_028653309.1 or WP_051247432.1.
- Hexadecenoyl-CoA (n-C16:1CoA) ⇌ Trans-Hexadec-2-enoyl-CoA in the cytosol. 3-cis-2-trans-enoyl-CoA isomerase (EC 5.3.3.8), encoded by WP_028653170.1 or WP_028653418.1 or WP_051247056.1 or WP_051247572.1.
- (S)-3-Hydroxyhexadecanoyl-CoA + NAD+ → 3-Oxohexadecanoyl-CoA + H+ + NADH in the cytosol. 3-hydroxyacyl-CoA dehydrogenase (3-oxohexadecanoyl-CoA) (EC 1.1.1.35), encoded by WP_028651385.1.
- Acetyl-CoA + ATP + Bicarbonate → ADP + H+ + Malonyl-CoA + Phosphate in the cytosol. Acetyl-CoA carboxylase (EC 6.4.1.2), encoded by WP_028652780.1 and WP_028653300.1.
- Acyl carrier protein + Malonyl-CoA ⇌ CoA + Malonyl-[acyl-carrier protein] in the cytosol. Malonyl-CoA-ACP transacylase (EC 2.3.1.86), encoded by WP_028651572.1.
- Acetyl-ACP + H+ + Malonyl-[acyl-carrier protein] → Acyl carrier protein + Acetoacetyl-ACP + CO2 in the cytosol. Beta-ketoacyl-ACP synthase (EC 2.3.1.86), encoded by WP_028651426.1 or WP_028651575.1 or WP_028653266.1.
- Acyl carrier protein + Acetyl-CoA ⇌ Acetyl-ACP + CoA in the cytosol. Acetyl-CoA ACP transacylase (EC 2.3.1.86), encoded by WP_028651426.1 or WP_028651575.1 or WP_028653266.1.
- Acetyl-CoA + H+ + Malonyl-[acyl-carrier protein] → Acetoacetyl-ACP + CO2 + CoA in the cytosol. Beta-ketoacyl-ACP synthase (2) (EC 2.3.1.180), encoded by WP_028651426.1 or WP_028651575.1 or WP_028653266.1.
- Dodecanoyl-ACP (n-C12:0ACP) + 2 H+ + Malonyl-[acyl-carrier protein] + NADPH → (R)-3-Hydroxytetradecanoyl-[acyl-carrier protein] + Acyl carrier protein + CO2 + NADP+ in the cytosol. 3-hydroxy-myristoyl-ACP synthesis, encoded by WP_028651575.1 and WP_028652623.1.
- H+ + Malonyl-[acyl-carrier protein] → Acetyl-ACP + CO2 in the cytosol. Malonyl-ACP decarboxylase (EC 4.1.1.87), encoded by WP_028651426.1 or WP_028651575.1 or WP_028653266.1.
- Dodecanoyl-CoA (n-C12:0CoA) + FAD → Trans-Dodec-2-enoyl-CoA + FADH2 in the cytosol. Acyl-CoA dehydrogenase (dodecanoyl-CoA) (EC 1.3.99.3), encoded by WP_028650526.1 or WP_028651610.1 or WP_028652268.1 or WP_028653309.1 or WP_051247432.1.
- (S)-3-Hydroxydodecanoyl-CoA ⇌ Trans-Dodec-2-enoyl-CoA + H2O in the cytosol. 3-hydroxyacyl-CoA dehydratase (3-hydroxydodecanoyl-CoA) (EC 4.2.1.74), encoded by WP_028653170.1 or WP_028653418.1 or WP_051247056.1 or WP_051247572.1.
- FAD + Stearoyl-CoA (n-C18:0CoA) ⇌ FADH2 + Trans-Octadec-2-enoyl-CoA in the cytosol. Acyl-CoA dehydrogenase (octadecanoyl-CoA), encoded by WP_028650526.1 or WP_028651610.1 or WP_028652268.1 or WP_028653309.1 or WP_051247432.1.
- Octadecenoyl-CoA (n-C18:1CoA) ⇌ Trans-Octadec-2-enoyl-CoA in the cytosol. 3-cis-2-trans-enoyl-CoA isomerase (EC 5.3.3.8), encoded by WP_028653170.1 or WP_028653418.1 or WP_051247056.1 or WP_051247572.1.
- (S)-3-Hydroxyoctadecanoyl-CoA ⇌ H2O + Trans-Octadec-2-enoyl-CoA in the cytosol. 3-hydroxyacyl-CoA dehydratase (3-hydroxyoctadecanoyl-CoA) (EC 4.2.1.134), encoded by WP_028653170.1 or WP_028653418.1 or WP_051247056.1 or WP_051247572.1.
- 3-Oxooctadecanoyl-CoA + H+ + NADH ⇌ (S)-3-Hydroxyoctadecanoyl-CoA + NAD+ in the cytosol. 3-hydroxyacyl-CoA dehydrogenase (3-oxooctadecanoyl-CoA), peroxisomal (EC 1.1.1.35), encoded by WP_028650906.1 or WP_028651004.1.
- 3-Oxododecanoyl-CoA + CoA → Acetyl-CoA + Decanoyl-CoA (n-C10:0CoA) in the cytosol. Acetyl-CoA C-acyltransferase (decanoyl-CoA) (r) (EC 2.3.1.9), encoded by WP_028650752.1 or WP_028651292.1 or WP_028652536.1 or WP_028652687.1 or WP_036566159.1.
- 3-Oxododecanoyl-CoA + H+ + NADH ⇌ (S)-3-Hydroxydodecanoyl-CoA + NAD+ in the cytosol. 3-hydroxyacyl-CoA dehydrogenase (3-oxododecanoyl-CoA) (EC 1.1.1.35), encoded by WP_028650906.1 or WP_028651004.1.
- (S)-3-Hydroxydodecanoyl-CoA + NAD+ → 3-Oxododecanoyl-CoA + H+ + NADH in the cytosol. 3-hydroxyacyl-CoA dehydrogenase (3-oxododecanoyl-CoA) (EC 1.1.1.35), encoded by WP_028651385.1.